Polyunsaturated fatty acid biosynthesis in Corvus moneduloides

Class: Lipid metabolism. Proteins placed by automatic annotation (unreviewed entries).

Member: very-long-chain 3-oxoacyl-CoA synthase (EC 2.3.1.199). Genes: ELOVL2 (A0A8C3DF98)
  a very-long-chain acyl-CoA + malonyl-CoA + H(+) = a very-long-chain 3-oxoacyl-CoA + CO2 + CoA [RHEA:32727]
Member: very-long-chain 3-oxoacyl-CoA synthase (EC 2.3.1.199). Genes: ELOVL5 (A0A8C3ETP9)
  a very-long-chain acyl-CoA + malonyl-CoA + H(+) = a very-long-chain 3-oxoacyl-CoA + CO2 + CoA [RHEA:32727]
  (5Z,8Z,11Z,14Z)-eicosatetraenoyl-CoA + malonyl-CoA + H(+) = (7Z,10Z,13Z,16Z)-3-oxodocosatetraenoyl-CoA + CO2 + CoA [RHEA:36475]
  (9Z,12Z)-octadecadienoyl-CoA + malonyl-CoA + H(+) = (11Z,14Z)-3-oxoicosa-11,14-dienoyl-CoA + CO2 + CoA [RHEA:36503]
  (9Z,12Z,15Z)-octadecatrienoyl-CoA + malonyl-CoA + H(+) = (11Z,14Z,17Z)-3-oxoeicosatrienoyl-CoA + CO2 + CoA [RHEA:36523]
  (9Z)-octadecenoyl-CoA + malonyl-CoA + H(+) = 3-oxo-(11Z)-eicosenoyl-CoA + CO2 + CoA [RHEA:36511]
  (6Z,9Z,12Z,15Z)-octadecatetraenoyl-CoA + malonyl-CoA + H(+) = 3-oxo-(8Z,11Z,14Z,17Z)-eicosatetraenoyl-CoA + CO2 + CoA [RHEA:35391]
  (9Z)-hexadecenoyl-CoA + malonyl-CoA + H(+) = 3-oxo-(11Z)-octadecenoyl-CoA + CO2 + CoA [RHEA:39675]
  (6Z,9Z,12Z)-octadecatrienoyl-CoA + malonyl-CoA + H(+) = 3-oxo-(8Z,11Z,14Z)-eicosatrienoyl-CoA + CO2 + CoA [RHEA:35379]
  (11Z)-octadecenoyl-CoA + malonyl-CoA + H(+) = 3-oxo-(13Z)-eicosenoyl-CoA + CO2 + CoA [RHEA:39679]
Other members. Genes: FADS1 (A0A8C3DE26), LOC116445335 (A0A8C3DE36), LOC116445339 (A0A8C3DEZ5), LOC116445320 (A0A8C3GUI1)
